MapMan bin: Protein modification > phosphorylation > protein aspartate phosphatase superfamily > FCP phosphatase families > subcluster E phosphatase
Species: Zea mays
Database: MapMan bin assignment (MapMan store resource 537)
Identifier: 18.4.26.1.3
Parent bin: Protein modification > phosphorylation > protein aspartate phosphatase superfamily > FCP phosphatase families

Genes assigned to this bin (3):
- LOC100282077 (uncharacterized LOC100282077)
- LOC100216776 (uncharacterized LOC100216776)
- LOC103635784 (probable phosphatase PSR2)
